Exchange and demand reactions in Candidatus Gastranaerophilales bacterium HUM 2 / Candidatus Melainabacteria bacterium MEL.A1 (metagenomic species pangenome msp_0819)
Subsystem of Gut microbiome atlas model msp_0819, a genome-scale metabolic model of Candidatus Gastranaerophilales bacterium HUM 2 / Candidatus Melainabacteria bacterium MEL.A1 (metagenomic species pangenome msp_0819). It holds 119 reactions.

Boundary reactions, boundary, both ways: Cl-; Cu2+; Mg; Ca2+; H2O; H2; Fe2+; fe3; L-Alanine; L-Arginine; L-Asparagine; L-Aspartate; L-Cysteine; L-Glutamate; L-Glutamine; L-Histidine; L-Isoleucine; L-Leucine; L-Lysine; L-Methionine; L-Phenylalanine; L-Threonine; L-Tryptophan; L-Tyrosine; L-Valine; Glycine; L-Proline; Mn2+; Co2+; Folate; H+; Zn2+; L-Serine.
Boundary reactions, boundary, closed by default: Sulfate; NH3; O2; H2S; Amylotriose; BIOT; Cytidine; Cytosine; D-Alanine; Deoxyguanosine; Deoxyinosine; Deoxyuridine; Glycerol; GSH; Guanine; Homocysteine; L-Inositol; Ornithine; PPi; XAN; (R)-3-Hydroxybutanoate; 5'-Deoxyadenosine; Cys-Gly; Glycolaldehyde; Maltohexaose; Methanol; N-Acetyl-D-glucosamine; Putrescine; Sorbitol; Spermidine; Thiamin; TRHL; Adenine; Nicotinamide; D-Glutamate; N-Acetyl-D-mannosamine; Siroheme; Menaquinone 7; 2-Demethylmenaquinone 8; Menaquinone 8; Ubiquinone-8; ABEE; Neu5Ac; Nicotinamide ribonucleotide; 1,2-Diacyl-sn-glycerol dioctadecanoyl; D-Mannitol; Amylose; H2O2; Sulfite.
Boundary reactions, boundary, leaves the system: Biomass; Butyrate; D-Lactate; Ethanol; Formate; L-Lactate; Propionate; CO2; Acetate; Succinate; Acetaldehyde; Choline; Acetoacetate; Fumarate; Isovaleric acid.
Boundary reactions, boundary, enters the system: Phosphate; D-Glucose; Adenosine; AMP; Deoxyadenosine; Deoxycytidine; D-Ribose; Heme; HYXN; Inosine; LACT; Maltose; Niacin; Riboflavin; Sucrose; Thyminose; Uracil; Uridine; PAN; D-Fructose; beta D-Galactose; Starch.